Galactose metabolism in Shewanella canadensis

Class: Carbohydrate metabolism. Proteins placed by automatic annotation (unreviewed entries).

Member: galactokinase (EC 2.7.1.6). Genes: galK (EKG38_16935, A0A3S0J4C8)
  alpha-D-galactose + ATP = alpha-D-galactose 1-phosphate + ADP + H(+) [RHEA:13553]
Member: UDP-glucose--hexose-1-phosphate uridylyltransferase (EC 2.7.7.12). Genes: EKG38_11855 (A0A431WTK5)
  alpha-D-galactose 1-phosphate + UDP-alpha-D-glucose = alpha-D-glucose 1-phosphate + UDP-alpha-D-galactose [RHEA:13989]
Member: UDP-glucose 4-epimerase (EC 5.1.3.2). Genes: galE (EKG38_22460, A0A3S0KXV6)
  UDP-alpha-D-glucose = UDP-alpha-D-galactose [RHEA:22168]
